Organism: Paraburkholderia atlantica. Proteins placed by automatic annotation (unreviewed entries).

Sub-pathway: isocitrate from oxaloacetate
Step 1 of 2: citrate synthase (unknown stereospecificity) (EC 2.3.3.16); citrate (Si)-synthase (EC 2.3.3.1). Genes: HDG40_000905 (A0A7W8Q3Q5), HDG40_000298 (A0A7W8V3Y6)
  oxaloacetate + acetyl-CoA + H2O = citrate + CoA + H(+) [RHEA:16845]
Step 1 of 2: citrate synthase (unknown stereospecificity) (EC 2.3.3.16); citrate (Si)-synthase (EC 2.3.3.1); 2-methylcitrate synthase (EC 2.3.3.5). Genes: HDG40_003873 (A0A7W8Q9N4), HDG40_000914 (A0A7W8V4I9)
  oxaloacetate + acetyl-CoA + H2O = citrate + CoA + H(+) [RHEA:16845]
  propanoyl-CoA + oxaloacetate + H2O = (2S,3S)-2-methylcitrate + CoA + H(+) [RHEA:23780]
Step 2 of 2: aconitate hydratase (EC 4.2.1.3). Genes: HDG40_001307 (A0A7W8Q4J2)
  citrate = D-threo-isocitrate [RHEA:10336]
Step 2 of 2: aconitate hydratase (EC 4.2.1.3); 2-methylisocitrate dehydratase (EC 4.2.1.99). Genes: HDG40_000917 (A0A7W8Q3V1), HDG40_001769 (A0A7W8V5I9)
  citrate = D-threo-isocitrate [RHEA:10336]
  (2S,3R)-3-hydroxybutane-1,2,3-tricarboxylate = 2-methyl-cis-aconitate + H2O [RHEA:17941]

Sub-pathway: succinate from succinyl-CoA (ligase route)
Step 1 of 1: succinate--CoA ligase (ADP-forming) (EC 6.2.1.5); succinate--CoA ligase (GDP-forming) (EC 6.2.1.4). Genes: sucD (HDG40_005981, D5WCJ8), sucC (HDG40_005982, D5WCJ9)
  succinate + ATP + CoA = succinyl-CoA + ADP + phosphate [RHEA:17661]
  GTP + succinate + CoA = succinyl-CoA + GDP + phosphate [RHEA:22120]

Sub-pathway: fumarate from succinate (eukaryal route)
Step 1 of 1: succinate dehydrogenase (EC 1.3.5.1). Genes: HDG40_000908 (A0A6I1PZU4)
  a quinone + succinate = fumarate + a quinol [RHEA:40523]

Sub-pathway: (S)-malate from fumarate
Step 1 of 1: fumarate hydratase (EC 4.2.1.2). Genes: fumC (HDG40_003056, A0A7W8V6J0)
  (S)-malate = fumarate + H2O [RHEA:12460]

Not placed at a step:
Other members. Genes: HDG40_000909 (A0A6I1PX39), HDG40_005871 (A0A6I1Q5C7)

Pathway: tricarboxylic acid cycle (carbohydrate metabolism) in Paraburkholderia atlantica.
